Organism: Malus domestica
Source: MapMan bin assignment (PLAZA 5.0)

Genes assigned to this bin (2):
- MD13G1007500
- MD16G1000600

MapMan bin: Photosynthesis > photophosphorylation > cytochrome b6/f complex > assembly > CCB cytochrome b6 maturation system (system IV) > assembly factor (CCB3)
Identifier: 1.1.2.9.1.3
Parent bin: Photosynthesis > photophosphorylation > cytochrome b6/f complex > assembly > CCB cytochrome b6 maturation system (system IV)
